Citric Acid Cycle in Enterococcus pseudoavium NBRC 100491
Subsystem of EMBL GEMs Enterococcus pseudoavium NBRC 100491, a genome-scale metabolic model of Enterococcus pseudoavium NBRC 100491. It holds 5 reactions and 3 genes.
The model file names no subsystems; reactions are grouped by the subsystem or pathway that their identifiers have in BiGG, VMH, KEGG or MetaCyc, so a group may be only a fragment of its pathway.

- Citrate <-> Isocitrate in the cytosol. Aconitase (EC 4.2.1.3), encoded by WP_067626749.1.
- Isocitrate + NADP+ <-> 2-Oxoglutarate + CO2 + NADPH in the cytosol. Isocitrate dehydrogenase (NADP) (EC 1.1.1.42), encoded by WP_067626751.1.
- FADH2 + Fumarate -> FAD + Succinate in the cytosol. FRD (EC 1.3.5.1), no gene assigned.
- ATP + CoA + Succinate <-> ADP + Phosphate + Succinyl-CoA in the cytosol. Succinyl-CoA synthetase (ADP-forming) (EC 6.2.1.5), no gene assigned.
- Fumarate + H2O <-> L-Malate in the cytosol. Fumarase (EC 4.2.1.2), encoded by WP_067625804.1.